Organism: Rattus norvegicus (translated from human by orthology)
Evidence: text mining, prediction, high-throughput screens or automatic expansion of pathway diagrams; not curated as such by hand

Text-mined or predicted regulation:
1. A6J4J4 acts on [this gene product] [NetworKIN; PMID 17570479]
2. A6JJR8 acts on [this gene product] [NetworKIN; PMID 17570479]
3. Gsk3b acts on [this gene product] [NetworKIN; PMID 17570479]
4. Prkdc acts on [this gene product] [NetworKIN; PMID 17570479]
5. Transcription factors without a cited paper, each regulates transcription of [this gene product]: A0A8I5ZPH2, A0A8I6AE94, A6K2T4, Arid2, Brf2, Cebpd, Cebpz, Irf9, Nrf1, Smad5, Snapc4, Sp4, Stat5b, Zfx [ReMap, DoRothEA confidence D]; E2f4 [JASPAR, PAZAR, DoRothEA confidence C]; Egr1, Esr1, Fos, Hnf4a, Mitf, Spi1, Tfap2c [PAZAR, DoRothEA confidence D]; Ets1 [HOCOMOCO, PAZAR, DoRothEA confidence C]; Nfya, Nfyb, Sp2 [ENCODE-proximal, ReMap, DoRothEA confidence D]; Sp1 [ENCODE-proximal]
6. Phosphorylation at Ser563 by A6J4J4 [KEA; PMID 17570479]; Prkdc [KEA; PMID 17570479]
7. Phosphorylation at Ser582 by Gsk3b [KEA; PMID 17570479]; A6JJR8 [KEA; PMID 17570479]

Target: Canx
Identifier: P35565
Protein name: Calnexin